A KEGG organism pathway
Organism: Acetobacter pomorum (Prokaryotes > Bacteria > Alphaproteobacteria > Acetobacter)
Projected from a reference pathway through KEGG orthologs, so not all of it need apply to this organism.
Only part of this genome's gene assignments is listed here.

Genes:
  CPF11_10675: NAD-dependent DNA ligase LigA [K01972; EC 6.5.1.2]
  CPF11_10475: DNA polymerase III subunit alpha [K02337; EC 2.7.7.7]
  CPF11_01280: DNA polymerase III subunit beta [K02338; EC 2.7.7.7]
  CPF11_03855: DNA polymerase III subunit chi [K02339; EC 2.7.7.7]
  CPF11_08000: DNA polymerase III subunit delta [K02340; EC 2.7.7.7]
  CPF11_01695: DNA polymerase III subunit delta' [K02341; EC 2.7.7.7]
  dnaQ (CPF11_03080): DNA polymerase III subunit epsilon [K02342; EC 2.7.7.7]
  CPF11_07085: DNA polymerase III subunit gamma/tau [K02343; EC 2.7.7.7]
  CPF11_07245: exodeoxyribonuclease VII large subunit [K03601; EC 3.1.11.6]
  CPF11_12705: exodeoxyribonuclease VII small subunit [K03602; EC 3.1.11.6]
  CPF11_02200: DNA helicase II [K03657; EC 5.6.2.4]
  recJ (CPF11_09910): single-stranded-DNA-specific exonuclease [K07462; EC 3.1.-.-]

Name of this pathway: Mismatch repair - Acetobacter pomorum
KEGG pathway apom03430
Class: Genetic Information Processing > Replication and repair
